ErbB signaling pathway - Gadus morhua (Atlantic cod)
KEGG pathway gmh04012
Organism: Gadus morhua (Atlantic cod) (Eukaryotes > Animals > Fishes > other Teleostei)
Projected from a reference pathway through KEGG orthologs, so not all of it need apply to this organism.
Class: Environmental Information Processing > Signal transduction

## Interactions and regulation (reference wiring, genes placed by orthology)
  Key: -> activation, -| inhibition, => induced expression, =| repressed expression, --- binding, -+- dissociation, ..> indirect effect, -/- lost interaction, ... state change.
  plcg1/plcg2/115556352 [PLCG1] is linked to camk2g1/115540711 [CAMK2]/115546047 [CAMK2] via D-myo-Inositol 1,4,5-trisphosphate
  plcg1/plcg2/115556352 [PLCG1] is linked to prkcab group (prkcab, prkcb, prkcg, 115540371 [PRKCB]) via Diacylglycerol
  src -> ptk2aa (phosphorylation)
  hbegfa -> erbb4b
  erbb4b -> shc1 group (shc1, shc2, shc3, shc4) (phosphorylation)
  erbb4b -> grb2b; pik3cd group (pik3cd, pik3ca, pik3cb, pik3r1, pik3r2, pik3r3b, zgc:158659, 115548750 [PIK3CA_B_D], 115545002 [PIK3R1_2_3], 115548342 [PIK3R1_2_3])
  shc1 group -> grb2b
  grb2b -> sos1/sos2
  sos1/sos2 -> kras/115550554 [HRAS]/zgc:55558
  kras/115550554 [HRAS]/zgc:55558 -> braf/raf1a/araf
  braf/raf1a/araf -> map2k1/map2k2b/map2k2a (phosphorylation)
  map2k1/map2k2b/map2k2a -> mapk3/mapk1 (phosphorylation)
  mapk3/mapk1 -> myca; elk1 (phosphorylation)
  pik3cd group is linked to akt3b/akt3a/115546645 [AKT] via Phosphatidylinositol-3,4,5-trisphosphate
  akt3b/akt3a/115546645 [AKT] -> mtor (phosphorylation)
  akt3b/akt3a/115546645 [AKT] -| bad; gsk3ba/115535690 [GSK3B]; cdpf1/cdkn1bb; cdkn1a (phosphorylation)
  mtor -> rps6kb1b/115539995 [RPS6KB] (phosphorylation)
  mtor -| 115542755 [EIF4EBP1]/115545382 [EIF4EBP1] (phosphorylation)
  epgn -> erbb4b
  erbb2 -> shc1 group (phosphorylation)
  erbb2 -> grb2b
  nck1b -> pak1 group (pak1, pak2b, pak6, 115543791 [PAK2], 115546951 [PAK3])
  pak1 group ..> map2k7
  map2k7 -> mapk8a (phosphorylation)
  mapk8a -> elk1 (phosphorylation)
  crkl -> abl1/abl2/115555109 [ABL2]
  nrg2a/nrg2b -> erbb3b; erbb4b
  erbb3b -> pik3cd group
  the complex of erbb3b + erbb2 -> shc1 group (phosphorylation)
  the complex of erbb3b + erbb2 -> grb2b
  grb2b -> gab1
  gab1 -> pik3cd group
  nrg3b -> erbb4b
  nrg4 -> erbb4b
  the complex of erbb4b + erbb2 -> shc1 group (phosphorylation)
  the complex of erbb4b + erbb2 -> grb2b; pik3cd group

## Genes
  zgc:158659 (115529887): phosphatidylinositol 4,5-bisphosphate 3-kinase catalytic subunit alpha isoform-like [K00922; EC 2.7.1.153]
  115548750: phosphatidylinositol 4,5-bisphosphate 3-kinase catalytic subunit alpha isoform [K00922; EC 2.7.1.153]
  pik3cd (115554025): (RefSeq) phosphatidylinositol 4,5-bisphosphate 3-kinase catalytic subunit delta isoform isoform X1 [K00922; EC 2.7.1.153]
  pik3ca (115555323): phosphatidylinositol 4,5-bisphosphate 3-kinase catalytic subunit alpha isoform-like [K00922; EC 2.7.1.153]
  pik3cb (115561012): (RefSeq) phosphatidylinositol 4,5-bisphosphate 3-kinase catalytic subunit beta isoform [K00922; EC 2.7.1.153]
  plcg1 (115545719): (RefSeq) 1-phosphatidylinositol 4,5-bisphosphate phosphodiesterase gamma-1 [K01116; EC 3.1.4.11]
  115556352: 1-phosphatidylinositol 4,5-bisphosphate phosphodiesterase gamma-1-like [K01116; EC 3.1.4.11]
  bad (115529360): Bcl-2-antagonist of cell death [K02158]
  pik3r1 (115541593): phosphatidylinositol 3-kinase regulatory subunit alpha-like isoform X1 [K02649]
  115545002: phosphatidylinositol 3-kinase regulatory subunit alpha-like [K02649]
  115548342: phosphatidylinositol 3-kinase regulatory subunit gamma-like [K02649]
  pik3r2 (115549493): phosphatidylinositol 3-kinase regulatory subunit gamma-like [K02649]
  pik3r3b (115555451): phosphatidylinositol 3-kinase regulatory subunit gamma isoform X1 [K02649]
  prkcab (115530685): protein kinase C alpha type isoform X1 [K02677; EC 2.7.11.13]
  115550554: GTPase HRas [K02833]
  gsk3ba (115532859): glycogen synthase kinase 3 beta [K03083; EC 2.7.11.26]
  115535690: glycogen synthase kinase 3 beta [K03083; EC 2.7.11.26]
  sos1 (115539926): son of sevenless [K03099]
  sos2 (115544053): son of sevenless [K03099]
  egf (115552898): epidermal growth factor [K04357]
  grb2b (115560427): (RefSeq) growth factor receptor-bound protein 2 [K04364]
  braf (115541424): B-Raf proto-oncogene serine/threonine-protein kinase [K04365; EC 2.7.11.1]
  raf1a (115544785): RAF proto-oncogene serine/threonine-protein kinase [K04366; EC 2.7.11.1]
  map2k1 (115551194): mitogen-activated protein kinase kinase 1 [K04368; EC 2.7.12.2]
  map2k2b (115549448): dual specificity mitogen-activated protein kinase kinase 2-like [K04369; EC 2.7.12.2]
  map2k2a (115556150): dual specificity mitogen-activated protein kinase kinase 2 [K04369; EC 2.7.12.2]
  mapk3 (115532252): mitogen-activated protein kinase 1/3 [K04371; EC 2.7.11.24]
  mapk1 (115546060): mitogen-activated protein kinase 1/3 [K04371; EC 2.7.11.24]
  elk1 (115550998): ETS domain-containing protein Elk-1 [K04375]
  myca (115537135): (RefSeq) LOW QUALITY PROTEIN: myc proto-oncogene protein [K04377]
  pak1 (115561246): (RefSeq) serine\/threonine-protein kinase PAK 1 [K04409; EC 2.7.11.1]
  115543791: p21-activated kinase 2 [K04410; EC 2.7.11.1]
  pak2b (115556022): p21-activated kinase 2 [K04410; EC 2.7.11.1]
  map2k7 (115540206): mitogen-activated protein kinase kinase 7 [K04431; EC 2.7.12.2]
  crkl (115541945): crk-like protein [K04438]
  mapk8a (115559531): mitogen-activated protein kinase 8-like isoform X1 [K04440; EC 2.7.11.24]
  akt3b (115540668): RAC-gamma serine/threonine-protein kinase-like [K04456; EC 2.7.11.1]
  115546645: RAC-beta serine/threonine-protein kinase-like [K04456; EC 2.7.11.1]
  akt3a (115560480): RAC-gamma serine/threonine-protein kinase [K04456; EC 2.7.11.1]
  camk2g1 (115530649): calcium/calmodulin-dependent protein kinase type II subunit gamma isoform X1 [K04515; EC 2.7.11.17]
  115540711: calcium/calmodulin-dependent protein kinase type II delta 2 chain isoform X1 [K04515; EC 2.7.11.17]
  115546047: LOW QUALITY PROTEIN: calcium/calmodulin-dependent protein kinase type II subunit beta-like [K04515; EC 2.7.11.17]
  115539995: ribosomal protein S6 kinase beta-2-like isoform X1 [K04688; EC 2.7.11.1]
  rps6kb1b (115560622): ribosomal protein S6 kinase beta-1-like [K04688; EC 2.7.11.1]
  cbl (115528920): (RefSeq) E3 ubiquitin-protein ligase CBL [K04707; EC 2.3.2.27]
  115546788: E3 ubiquitin-protein ligase CBL-like isoform X1 [K04707; EC 2.3.2.27]
  erbb2 (115531082): receptor tyrosine-protein kinase erbB-2 [K05083; EC 2.7.10.1]
  erbb3b (115540506): receptor tyrosine-protein kinase erbB-3-like isoform X1 [K05084; EC 2.7.10.1]
  erbb4b (115533390): receptor tyrosine-protein kinase erbB-4 [K05085; EC 2.7.10.1]
  nrg2a (115546744): neuregulin 2 [K05456]
  nrg2b (115552782): neuregulin 2 [K05456]
  nrg3b (115531011): pro-neuregulin-3, membrane-bound isoform-like [K05457]
  nrg4 (115551228): neuregulin 4 [K05458]
  src (115552668): proto-oncogene tyrosine-protein kinase Src isoform X1 [K05704; EC 2.7.10.2]
  src (115556811): (RefSeq) proto-oncogene tyrosine-protein kinase Src isoform X1 [K05704; EC 2.7.10.2]
  ptk2aa (115536295): focal adhesion kinase 1-like isoform X1 [K05725; EC 2.7.10.2]
  115546951: p21-activated kinase 3 [K05733; EC 2.7.11.1]
  pak6 (115544349): p21-activated kinase 6 [K05735; EC 2.7.11.1]
  plcg2 (115550847): (RefSeq) 1-phosphatidylinositol 4,5-bisphosphate phosphodiesterase gamma-2 isoform X1 [K05859; EC 3.1.4.11]
  shc1 (115554759): SHC-transforming protein 1 [K06279]
  abl1 (115541408): abelson tyrosine-protein kinase 1 [K06619; EC 2.7.10.2]
  cdpf1 (115542105): cyclin-dependent kinase inhibitor 1B [K06624]
  cdkn1bb (115550556): cyclin-dependent kinase inhibitor 1B [K06624]
  cdkn1a (115557212): cyclin-dependent kinase inhibitor 1A [K06625]
  mtor (115541007): (RefSeq) serine\/threonine-protein kinase mTOR [K07203; EC 2.7.11.1]
  115542755: eukaryotic translation initiation factor 4E-binding protein 2-like [K07205]
  115545382: eukaryotic translation initiation factor 4E-binding protein 1-like [K07205]
  nck1b (115537553): NCK adaptor protein 1 [K07365]
  zgc:55558 (115529769): GTPase HRas-like [K07827]
  kras (115551446): (RefSeq) GTPase KRas isoform X1 [K07827]
  hbegfa (115552627): heparin-binding EGF-like growth factor [K08523]
  tgfa (115547407): transforming growth factor, alpha [K08774]
  araf (115554515): A-Raf proto-oncogene serine/threonine-protein kinase [K08845; EC 2.7.11.1]
  abl2 (115555104): abelson tyrosine-protein kinase 2 [K08887; EC 2.7.10.2]
  115555109: abelson tyrosine-protein kinase 2 [K08887; EC 2.7.10.2]
  gab1 (115540914): GRB2-associated-binding protein 1 [K09593]
  epgn (115554656): epiregulin [K09784]
  shc2 (115555187): SHC-transforming protein 2 [K17447]
  shc3 (115532490): SHC-transforming protein 3 [K17448]
  shc4 (115559155): SHC-transforming protein 4 [K17449]
  115540371: classical protein kinase C beta type [K19662; EC 2.7.11.13]
  prkcb (115559555): classical protein kinase C beta type [K19662; EC 2.7.11.13]
  prkcg (115554156): classical protein kinase C gamma type [K19663; EC 2.7.11.13]
  cblb (115547366): (RefSeq) E3 ubiquitin-protein ligase CBL-B isoform X1 [K22517; EC 2.3.2.27]
